Cell Envelope Biosynthesis in Clostridium neonatale LCDC no 99 A 005
Subsystem of EMBL GEMs Clostridium neonatale LCDC no 99 A 005, a genome-scale metabolic model of Clostridium neonatale LCDC no 99 A 005. It holds 103 reactions and 45 genes.
The model file names no subsystems; reactions are grouped by the subsystem or pathway that their identifiers have in BiGG, VMH, KEGG or MetaCyc, so a group may be only a fragment of its pathway.

1. 3-oxoacyl-[acyl-carrier-protein] reductase (n-C4:0), EC 1.1.1.100
   Acetoacetyl-ACP + H+ + NADPH <=> (3R)-3-Hydroxyacyl-[acyl-carrier protein] + NADP+  (cytosol)
   Genes: ymfI or CNEONATNEC86_RS09560 or fabG or WP_058296641.1

2. 3-hydroxyacyl-[acyl-carrier-protein] dehydratase (n-C4:0), EC 4.2.1.58
   (3R)-3-Hydroxyacyl-[acyl-carrier protein] => But-2-enoyl-[acyl-carrier protein] + H2O  (cytosol)
   Genes: WP_058296038.1

3. Enoyl-[acyl-carrier-protein] reductase (NADH) (n-C4:0), EC 2.3.1.-
   But-2-enoyl-[acyl-carrier protein] + H+ + NADH => Butyryl-ACP (n-C4:0ACP) + NAD+  (cytosol)
   Genes: fabK

4. 3-oxoacyl-[acyl-carrier-protein] synthase (n-C6:0), EC 2.3.1.86
   Butyryl-ACP (n-C4:0ACP) + H+ + Malonyl-[acyl-carrier protein] => 3-Oxohexanoyl-[acyl-carrier protein] + Acyl carrier protein + CO2  (cytosol)
   Genes: CNEONATNEC86_RS05745 or WP_058296040.1

5. 3-oxoacyl-[acyl-carrier-protein] reductase (n-C6:0), EC 2.3.1.86
   3-Oxohexanoyl-[acyl-carrier protein] + H+ + NADPH <=> (R)-3-Hydroxyhexanoyl-[acyl-carrier protein] + NADP+  (cytosol)
   Genes: ymfI or CNEONATNEC86_RS09560 or fabG or WP_058296641.1

6. 3-hydroxyacyl-[acyl-carrier-protein] dehydratase (n-C6:0), EC 4.2.1.59
   (R)-3-Hydroxyhexanoyl-[acyl-carrier protein] => H2O + Trans-Hex-2-enoyl-[acyl-carrier protein]  (cytosol)
   Genes: WP_058296038.1

7. Enoyl-[acyl-carrier-protein] reductase (NADH) (n-C6:0), EC 2.3.1.-
   H+ + NADH + Trans-Hex-2-enoyl-[acyl-carrier protein] => Hexanoyl-ACP (n-C6:0ACP) + NAD+  (cytosol)
   Genes: fabK

8. 3-oxoacyl-[acyl-carrier-protein] synthase (n-C8:0), EC 2.3.1.86
   H+ + Hexanoyl-ACP (n-C6:0ACP) + Malonyl-[acyl-carrier protein] => 3-Oxooctanoyl-[acyl-carrier protein] + Acyl carrier protein + CO2  (cytosol)
   Genes: CNEONATNEC86_RS05745 or WP_058296040.1

9. 3-oxoacyl-[acyl-carrier-protein] reductase (n-C8:0), EC 2.3.1.86
   3-Oxooctanoyl-[acyl-carrier protein] + H+ + NADPH <=> (R)-3-Hydroxyoctanoyl-[acyl-carrier protein] + NADP+  (cytosol)
   Genes: ymfI or CNEONATNEC86_RS09560 or fabG or WP_058296641.1

10. 3-hydroxyacyl-[acyl-carrier-protein] dehydratase (n-C8:0), EC 4.2.1.59
   (R)-3-Hydroxyoctanoyl-[acyl-carrier protein] => H2O + Trans-Oct-2-enoyl-[acyl-carrier protein]  (cytosol)
   Genes: WP_058296038.1

11. Enoyl-[acyl-carrier-protein] reductase (NADH) (n-C8:0), EC 2.3.1.-
   H+ + NADH + Trans-Oct-2-enoyl-[acyl-carrier protein] => NAD+ + Octanoyl-ACP (n-C8:0ACP)  (cytosol)
   Genes: fabK

12. 3-oxoacyl-[acyl-carrier-protein] synthase (n-C10:0), EC 2.3.1.86
   H+ + Malonyl-[acyl-carrier protein] + Octanoyl-ACP (n-C8:0ACP) => 3-Oxodecanoyl-[acyl-carrier protein] + Acyl carrier protein + CO2  (cytosol)
   Genes: CNEONATNEC86_RS05745 or WP_058296040.1

13. 3-oxoacyl-[acyl-carrier-protein] reductase (n-C10:0), EC 2.3.1.86
   3-Oxodecanoyl-[acyl-carrier protein] + H+ + NADPH <=> (R)-3-Hydroxydecanoyl-[acyl-carrier protein] + NADP+  (cytosol)
   Genes: ymfI or CNEONATNEC86_RS09560 or fabG or WP_058296641.1

14. 3-hydroxyacyl-[acyl-carrier-protein] dehydratase (n-C10:0), EC 4.2.1.59
   (R)-3-Hydroxydecanoyl-[acyl-carrier protein] => H2O + Trans-Dec-2-enoyl-[acyl-carrier protein]  (cytosol)
   Genes: WP_058296038.1

15. Enoyl-[acyl-carrier-protein] reductase (NADH) (n-C10:0), EC 2.3.1.-
   H+ + NADH + Trans-Dec-2-enoyl-[acyl-carrier protein] => Decanoyl-ACP (n-C10:0ACP) + NAD+  (cytosol)
   Genes: fabK

16. 3-oxoacyl-[acyl-carrier-protein] synthase (n-C12:0), EC 2.3.1.86
   Decanoyl-ACP (n-C10:0ACP) + H+ + Malonyl-[acyl-carrier protein] => 3-Oxododecanoyl-[acyl-carrier protein] + Acyl carrier protein + CO2  (cytosol)
   Genes: CNEONATNEC86_RS05745 or WP_058296040.1

17. 3-oxoacyl-[acyl-carrier-protein] reductase (n-C12:0), EC 2.3.1.86
   3-Oxododecanoyl-[acyl-carrier protein] + H+ + NADPH <=> (R)-3-Hydroxydodecanoyl-[acyl-carrier protein] + NADP+  (cytosol)
   Genes: ymfI or CNEONATNEC86_RS09560 or fabG or WP_058296641.1

18. 3-hydroxyacyl-[acyl-carrier-protein] dehydratase (n-C12:0), EC 4.2.1.59
   (R)-3-Hydroxydodecanoyl-[acyl-carrier protein] => H2O + Trans-Dodec-2-enoyl-[acyl-carrier protein]  (cytosol)
   Genes: WP_058296038.1

19. Enoyl-[acyl-carrier-protein] reductase (NADH) (n-C12:0), EC 2.3.1.-
   H+ + NADH + Trans-Dodec-2-enoyl-[acyl-carrier protein] => Dodecanoyl-ACP (n-C12:0ACP) + NAD+  (cytosol)
   Genes: fabK

20. 3-oxoacyl-[acyl-carrier-protein] synthase (n-C14:0), EC 2.3.1.86
   Dodecanoyl-ACP (n-C12:0ACP) + H+ + Malonyl-[acyl-carrier protein] => 3-Oxotetradecanoyl-[acyl-carrier protein] + Acyl carrier protein + CO2  (cytosol)
   Genes: CNEONATNEC86_RS05745 or WP_058296040.1

21. 3-oxoacyl-[acyl-carrier-protein] reductase (n-C14:0), EC 2.3.1.86
   3-Oxotetradecanoyl-[acyl-carrier protein] + H+ + NADPH <=> (R)-3-Hydroxytetradecanoyl-[acyl-carrier protein] + NADP+  (cytosol)
   Genes: ymfI or CNEONATNEC86_RS09560 or fabG or WP_058296641.1

22. 3-hydroxyacyl-[acyl-carrier-protein] dehydratase (n-C14:0), EC 4.2.1.59
   (R)-3-Hydroxytetradecanoyl-[acyl-carrier protein] => H2O + Trans-Tetradec-2-enoyl-[acyl-carrier protein]  (cytosol)
   Genes: WP_058296038.1

23. Enoyl-[acyl-carrier-protein] reductase (NADH) (n-C14:0), EC 2.3.1.-
   H+ + NADH + Trans-Tetradec-2-enoyl-[acyl-carrier protein] => Myristoyl-ACP (n-C14:0ACP) + NAD+  (cytosol)
   Genes: fabK

24. 3-oxoacyl-[acyl-carrier-protein] synthase (n-C16:0), EC 2.3.1.86
   H+ + Malonyl-[acyl-carrier protein] + Myristoyl-ACP (n-C14:0ACP) => 3-Oxohexadecanoyl-[acyl-carrier protein] + Acyl carrier protein + CO2  (cytosol)
   Genes: CNEONATNEC86_RS05745 or WP_058296040.1

25. 3-oxoacyl-[acyl-carrier-protein] reductase (n-C16:0), EC 2.3.1.86
   3-Oxohexadecanoyl-[acyl-carrier protein] + H+ + NADPH <=> R-3-hydroxypalmitoyl-[acyl-carrier protein] + NADP+  (cytosol)
   Genes: ymfI or CNEONATNEC86_RS09560 or fabG or WP_058296641.1

26. 3-hydroxyacyl-[acyl-carrier-protein] dehydratase (n-C16:0), EC 4.2.1.59
   R-3-hydroxypalmitoyl-[acyl-carrier protein] => H2O + Trans-Hexadec-2-enoyl-[acyl-carrier protein]  (cytosol)
   Genes: WP_058296038.1

27. Enoyl-[acyl-carrier-protein] reductase (NADH) (n-C16:0), EC 1.3.1.9
   H+ + NADH + Trans-Hexadec-2-enoyl-[acyl-carrier protein] => NAD+ + Palmitoyl-ACP (n-C16:0ACP)  (cytosol)
   Genes: fabK

28. 3-oxoacyl-[acyl-carrier-protein] synthase (n-C18:0), EC 2.3.1.41
   H+ + Malonyl-[acyl-carrier protein] + Palmitoyl-ACP (n-C16:0ACP) => 3-Oxooctadecanoyl-[acyl-carrier protein] + Acyl carrier protein + CO2  (cytosol)
   Genes: CNEONATNEC86_RS05745 or WP_058296040.1

29. 3-oxoacyl-[acyl-carrier-protein] reductase (n-C18:0), EC 1.1.1.100
   3-Oxooctadecanoyl-[acyl-carrier protein] + H+ + NADPH <=> (R)-3-Hydroxyoctadecanoyl-[acyl-carrier protein] + NADP+  (cytosol)
   Genes: ymfI or CNEONATNEC86_RS09560 or fabG or WP_058296641.1

30. 3-hydroxyacyl-[acyl-carrier-protein] dehydratase (n-C18:0), EC 4.2.1.61
   (R)-3-Hydroxyoctadecanoyl-[acyl-carrier protein] => H2O + Trans-octadec-2-enoyl-[acyl-carrier protein]  (cytosol)
   Genes: WP_058296038.1

31. Enoyl-[acyl-carrier-protein] reductase (NADH) (n-C18:0), EC 1.3.1.9
   H+ + NADH + Trans-octadec-2-enoyl-[acyl-carrier protein] => NAD+ + Octadecanoyl-ACP (n-C18:0ACP)  (cytosol)
   Genes: fabK

32. Acyl-[acyl-carrier-protein] synthetase (n-C14:0), EC 6.2.1.20
   Acyl carrier protein + ATP + Tetradecanoate (n-C14:0) => AMP + Myristoyl-ACP (n-C14:0ACP) + Diphosphate  (cytosol)

33. Acyl-[acyl-carrier-protein] synthetase  (n-C16:0), EC 6.2.1.20
   Acyl carrier protein + ATP + Hexadecanoate (n-C16:0) => AMP + Palmitoyl-ACP (n-C16:0ACP) + Diphosphate  (cytosol)

34. Acyl-[acyl-carrier-protein] synthetase  (n-C16:1)
   Acyl carrier protein + ATP + Hexadecenoate (n-C16:1) => AMP + Cis-hexadec-9-enoyl-[acyl-carrier protein] (n-C16:1) + Diphosphate  (cytosol)

35. 3-oxoacyl-[acyl-carrier-protein] synthase (n-C18:1), EC 2.3.1.179
   H+ + Cis-hexadec-9-enoyl-[acyl-carrier protein] (n-C16:1) + Malonyl-[acyl-carrier protein] => 3-oxo-cis-vacc-11-enoyl-[acyl-carrier protein] + Acyl carrier protein + CO2  (cytosol)
   Genes: CNEONATNEC86_RS05745 or WP_058296040.1

36. 3-oxoacyl-[acyl-carrier-protein] reductase (n-C18:1), EC 1.1.1.100
   3-oxo-cis-vacc-11-enoyl-[acyl-carrier protein] + H+ + NADPH => (R)-3-hydroxy-cis-vacc-11-enoyl-[acyl-carrier protein] + NADP+  (cytosol)
   Genes: ymfI or CNEONATNEC86_RS09560 or fabG or WP_058296641.1

37. 3-hydroxyacyl-[acyl-carrier-protein] dehydratase (n-C18:1), EC 4.2.1.61
   (R)-3-hydroxy-cis-vacc-11-enoyl-[acyl-carrier protein] => H2O + Trans-3-cis-11-vacceoyl-[acyl-carrier protein]  (cytosol)
   Genes: WP_058296038.1

38. Enoyl-[acyl-carrier-protein] reductase (NADH) (n-C18:1), EC 1.3.1.9
   H+ + NADH + Trans-3-cis-11-vacceoyl-[acyl-carrier protein] => NAD+ + Cis-octadec-11-enoyl-[acyl-carrier protein] (n-C18:1)  (cytosol)
   Genes: fabK

39. Acyl-[acyl-carrier-protein] synthetase  (n-C18:1)
   Acyl carrier protein + ATP + Octadecenoate (n-C18:1) => AMP + Cis-octadec-11-enoyl-[acyl-carrier protein] (n-C18:1) + Diphosphate  (cytosol)

40. Acyl-[acyl-carrier-protein] synthetase  (n-C18:0), EC 6.2.1.20
   Acyl carrier protein + ATP + Octadecanoate (n-C18:0) => AMP + Octadecanoyl-ACP (n-C18:0ACP) + Diphosphate  (cytosol)

41. Acyl-[acyl-carrier-protein] synthetase  (n-C12:0), EC 6.2.1.
   Acyl carrier protein + ATP + Dodecanoate (n-C12:0) => AMP + Dodecanoyl-ACP (n-C12:0ACP) + Diphosphate  (cytosol)

42. Trans-2-decenoyl-ACP isomerase
   Trans-Dec-2-enoyl-[acyl-carrier protein] <=> Cis-dec-3-enoyl-[acyl-carrier protein] (n-C10:1)  (cytosol)

43. 3-oxoacyl-[acyl-carrier-protein] synthase (n-C12:1), EC 2.3.1.41
   Cis-dec-3-enoyl-[acyl-carrier protein] (n-C10:1) + H+ + Malonyl-[acyl-carrier protein] => 3-oxo-cis-dodec-5-enoyl-[acyl-carrier protein] + Acyl carrier protein + CO2  (cytosol)
   Genes: CNEONATNEC86_RS05745 or WP_058296040.1

44. 3-oxoacyl-[acyl-carrier-protein] reductase (n-C12:1), EC 1.1.1.100
   3-oxo-cis-dodec-5-enoyl-[acyl-carrier protein] + H+ + NADPH => (R)-3-hydroxy-cis-dodec-5-enoyl-[acyl-carrier protein] + NADP+  (cytosol)
   Genes: ymfI or CNEONATNEC86_RS09560 or fabG or WP_058296641.1

45. 3-hydroxyacyl-[acyl-carrier-protein] dehydratase (n-C12:1), EC 4.2.1.61
   (R)-3-hydroxy-cis-dodec-5-enoyl-[acyl-carrier protein] => H2O + Trans-3-cis-5-dodecenoyl-[acyl-carrier protein]  (cytosol)
   Genes: WP_058296038.1

46. Enoyl-[acyl-carrier-protein] reductase (NADH) (n-C12:1), EC 1.3.1.9
   H+ + NADH + Trans-3-cis-5-dodecenoyl-[acyl-carrier protein] => Cis-dodec-5-enoyl-[acyl-carrier protein] (n-C12:1) + NAD+  (cytosol)
   Genes: fabK

47. 3-oxoacyl-[acyl-carrier-protein] synthase (n-C14:1), EC 2.3.1.41
   Cis-dodec-5-enoyl-[acyl-carrier protein] (n-C12:1) + H+ + Malonyl-[acyl-carrier protein] => 3-oxo-cis-myristol-7-eoyl-[acyl-carrier protein] + Acyl carrier protein + CO2  (cytosol)
   Genes: CNEONATNEC86_RS05745 or WP_058296040.1

48. 3-oxoacyl-[acyl-carrier-protein] reductase (n-C14:1), EC 1.1.1.100
   3-oxo-cis-myristol-7-eoyl-[acyl-carrier protein] + H+ + NADPH => (R)-3-hydroxy-cis-myristol-7-eoyl-[acyl-carrier protein] + NADP+  (cytosol)
   Genes: ymfI or CNEONATNEC86_RS09560 or fabG or WP_058296641.1

49. 3-hydroxyacyl-[acyl-carrier-protein] dehydratase (n-C14:1), EC 4.2.1.61
   (R)-3-hydroxy-cis-myristol-7-eoyl-[acyl-carrier protein] => H2O + Trans-3-cis-7-myristoleoyl-[acyl-carrier protein]  (cytosol)
   Genes: WP_058296038.1

50. Enoyl-[acyl-carrier-protein] reductase (NADH) (n-C14:1), EC 1.3.1.9
   H+ + NADH + Trans-3-cis-7-myristoleoyl-[acyl-carrier protein] => NAD+ + Cis-tetradec-7-enoyl-[acyl-carrier protein] (n-C14:1)  (cytosol)
   Genes: fabK

51. 3-oxoacyl-[acyl-carrier-protein] synthase (n-C16:1), EC 2.3.1.41
   H+ + Malonyl-[acyl-carrier protein] + Cis-tetradec-7-enoyl-[acyl-carrier protein] (n-C14:1) => 3-oxo-cis-palm-9-eoyl-[acyl-carrier protein] + Acyl carrier protein + CO2  (cytosol)
   Genes: CNEONATNEC86_RS05745 or WP_058296040.1

52. 3-oxoacyl-[acyl-carrier-protein] reductase (n-C16:1), EC 1.1.1.100
   3-oxo-cis-palm-9-eoyl-[acyl-carrier protein] + H+ + NADPH => (R)-3-hydroxy-cis-palm-9-eoyl-[acyl-carrier protein] + NADP+  (cytosol)
   Genes: ymfI or CNEONATNEC86_RS09560 or fabG or WP_058296641.1

53. 3-hydroxyacyl-[acyl-carrier-protein] dehydratase (n-C16:1), EC 4.2.1.61
   (R)-3-hydroxy-cis-palm-9-eoyl-[acyl-carrier protein] => H2O + Trans-3-cis-9-palmitoleoyl-[acyl-carrier protein]  (cytosol)
   Genes: WP_058296038.1

54. Enoyl-[acyl-carrier-protein] reductase (NADH) (n-C16:1), EC 1.3.1.9
   H+ + NADH + Trans-3-cis-9-palmitoleoyl-[acyl-carrier protein] => Cis-hexadec-9-enoyl-[acyl-carrier protein] (n-C16:1) + NAD+  (cytosol)
   Genes: fabK

55. D-alanine-D-alanine ligase (reversible), EC 6.3.2.4
   2 D-Alanine + ATP <=> ADP + D-Alanyl-D-alanine + H+ + Phosphate  (cytosol)
   Genes: WP_058294050.1

56. UDP-N-acetylmuramoyl-L-alanyl-D-glutamyl-meso-2,6-diaminopimeloyl-D-alanyl-D-alanine synthetase, EC 6.3.2.10
   D-Alanyl-D-alanine + ATP + UDP-N-acetylmuramoyl-L-alanyl-D-gamma-glutamyl-meso-2,6-diaminopimelate => ADP + H+ + Phosphate + UDP-N-acetylmuramoyl-L-alanyl-D-glutamyl-meso-2,6-diaminopimeloyl-D-alanyl-D-alanine  (cytosol)
   Genes: CNEONATNEC86_RS09105

57. Phospho-N-acetylmuramoyl-pentapeptide-transferase (meso-2,6-diaminopimelate), EC 2.7.8.13
   Undecaprenyl phosphate + UDP-N-acetylmuramoyl-L-alanyl-D-glutamyl-meso-2,6-diaminopimeloyl-D-alanyl-D-alanine => Undecaprenyl-diphospho-N-acetylmuramoyl-L-alanyl-D-glutamyl-meso-2,6-diaminopimeloyl-D-alanyl-D-alanine + UMP  (cytosol)
   Genes: mraY

58. UDP-N-acetylglucosamine-N-acetylmuramyl-(pentapeptide)pyrophosphoryl-undecaprenol N-acetylglucosamine transferase, EC 2.4.1.227
   UDP-N-acetyl-D-glucosamine + Undecaprenyl-diphospho-N-acetylmuramoyl-L-alanyl-D-glutamyl-meso-2,6-diaminopimeloyl-D-alanyl-D-alanine => H+ + Undecaprenyl-diphospho-N-acetylmuramoyl-(N-acetylglucosamine)-L-ala-D-glu-meso-2,6-diaminopimeloyl-D-ala-D-ala + UDP  (cytosol)
   Genes: WP_058293679.1 or WP_058296395.1

59. PBP substrate translocator
   Undecaprenyl-diphospho-N-acetylmuramoyl-(N-acetylglucosamine)-L-ala-D-glu-meso-2,6-diaminopimeloyl-D-ala-D-ala [cytosol] <=> Undecaprenyl-diphospho-N-acetylmuramoyl-(N-acetylglucosamine)-L-ala-D-glu-meso-2,6-diaminopimeloyl-D-ala-D-ala [extracellular space]
   Genes: CNEONATNEC86_RS09125

60. Murein polymerizing transglycosylase 2 (three linked units)
   Two linked disacharide pentapeptide murein units (uncrosslinked, middle of chain) + Undecaprenyl-diphospho-N-acetylmuramoyl-(N-acetylglucosamine)-L-ala-D-glu-meso-2,6-diaminopimeloyl-D-ala-D-ala => H+ + Three linked disacharide pentapeptide murein units (uncrosslinked, middle of chain) + Undecaprenyl diphosphate  (extracellular space)
   Genes: CNEONATNEC86_RS16520

61. Murein crosslinking transpeptidase 1A:(A2pm->D-ala) (periplasm)
   Three linked disacharide pentapeptide murein units (uncrosslinked, middle of chain) => 2 D-Alanine + Three disacharide linked murein units (pentapeptide crosslinked tetrapeptide (A2pm->D-ala) tetrapeptide corsslinked tetrapeptide (A2pm->D-ala)) (middle of chain)  (extracellular space)
   Genes: CNEONATNEC86_RS03350 or CNEONATNEC86_RS16520

62. Murein D,D-carboxypeptidase (murein5px4px4p) (periplasm), EC 3.4.16.4
   H2O + Three disacharide linked murein units (pentapeptide crosslinked tetrapeptide (A2pm->D-ala) tetrapeptide corsslinked tetrapeptide (A2pm->D-ala)) (middle of chain) => D-Alanine + Three disacharide linked murein units (tetrapeptide crosslinked tetrapeptide (A2pm->D-ala) & tetrapeptide corsslinked tetrapeptide (A2pm->D-ala)) (middle of chain)  (extracellular space)
   Genes: WP_058294972.1 or WP_058296173.1

63. Undecaprenyl-diphosphatase (periplasm)
   H2O + Undecaprenyl diphosphate => H+ + Phosphate + Undecaprenyl phosphate  (extracellular space)
   Genes: CNEONATNEC86_RS15660

64. Murein polymerizing transglycosylase
   2 Undecaprenyl-diphospho-N-acetylmuramoyl-(N-acetylglucosamine)-L-ala-D-glu-meso-2,6-diaminopimeloyl-D-ala-D-ala => 2 H+ + Two linked disacharide pentapeptide murein units (uncrosslinked, middle of chain) + 2 Undecaprenyl diphosphate  (extracellular space)
   Genes: CNEONATNEC86_RS16520

65. Murein crosslinking transpeptidase 1A:(A2pm->D-ala) (periplasm)
   Two linked disacharide pentapeptide murein units (uncrosslinked, middle of chain) => D-Alanine + Two disacharide linked murein units, pentapeptide crosslinked tetrapeptide (A2pm->D-ala) (middle of chain)  (extracellular space)
   Genes: CNEONATNEC86_RS03350 or CNEONATNEC86_RS16520

66. Murein D,D-carboxypeptidase (murein5px4p) (periplasm), EC 3.4.16.4
   H2O + Two disacharide linked murein units, pentapeptide crosslinked tetrapeptide (A2pm->D-ala) (middle of chain) => D-Alanine + Two disacharide linked murein units, tetrapeptide corsslinked tetrapeptide (A2pm->D-ala) (middle of chain)  (extracellular space)
   Genes: WP_058294972.1 or WP_058296173.1

67. Murein crosslinking transpeptidase 1B:(A2pm->A2pm) (periplasm)
   Two linked disacharide pentapeptide murein units (uncrosslinked, middle of chain) => D-Alanyl-D-alanine + Two disacharide linked murein units, pentapeptide corsslinked tripeptide (A2pm->A2pm) (middle of chain)  (extracellular space)
   Genes: CNEONATNEC86_RS16520

68. Murein D,D-carboxypeptidase (murein5p5p) (periplasm), EC 3.4.16.4
   H2O + Two linked disacharide pentapeptide murein units (uncrosslinked, middle of chain) => D-Alanine + Two linked disacharide pentapeptide and tetrapeptide murein units (uncrosslinked, middle of chain)  (extracellular space)
   Genes: WP_058294972.1 or WP_058296173.1

69. Murein D,D-carboxypeptidase (murein5p4p) (periplasm), EC 3.4.16.4
   H2O + Two linked disacharide pentapeptide and tetrapeptide murein units (uncrosslinked, middle of chain) => D-Alanine + Two linked disacharide tetrapeptide murein units (uncrosslinked, middle of chain)  (extracellular space)
   Genes: WP_058294972.1 or WP_058296173.1

70. Ethanolamine ammonia-lyase, EC 4.3.1.7
   Ethanolamine => Acetaldehyde + Ammonium  (cytosol)

71. Fatty-acid-CoA thioesterase (hexadecanoate), EC 3.1.2.22
   H2O + Palmitoyl-CoA (n-C16:0CoA) => CoA + H+ + Hexadecanoate (n-C16:0)  (cytosol)

72. Fatty-acid-CoA ligase (tetradecenoate transport via vectoral Co-A coupling)
   ATP [cytosol] + CoA [cytosol] + H+ [periplasm] + Tetradecenoate (n-C14:1) [periplasm] => AMP [cytosol] + H+ [cytosol] + Diphosphate [cytosol] + Tetradecenoyl-CoA (n-C14:1CoA) [cytosol]

73. Fatty-acid-CoA thioesterase (tetradecenoate)
   H2O + Tetradecenoyl-CoA (n-C14:1CoA) => CoA + H+ + Tetradecenoate (n-C14:1)  (cytosol)

74. Fatty-acid-CoA ligase (hexadecenoate transport via vectoral Co-A coupling)
   ATP [cytosol] + CoA [cytosol] + H+ [periplasm] + Hexadecenoate (n-C16:1) [periplasm] => AMP [cytosol] + H+ [cytosol] + Hexadecenoyl-CoA (n-C16:1CoA) [cytosol] + Diphosphate [cytosol]

75. Glucosamine-1-phosphate N-acetyltransferase, EC 2.3.1.157
   Acetyl-CoA + D-Glucosamine 1-phosphate => N-Acetyl-D-glucosamine 1-phosphate + CoA + H+  (cytosol)
   Genes: glmU or CNEONATNEC86_RS04725 or CNEONATNEC86_RS18765 or WP_058296667.1

76. UDP-N-acetylglucosamine diphosphorylase, EC 2.7.7.23
   N-Acetyl-D-glucosamine 1-phosphate + H+ + UTP => Diphosphate + UDP-N-acetyl-D-glucosamine  (cytosol)
   Genes: glmU or CNEONATNEC86_RS04725 or CNEONATNEC86_RS18765 or WP_058296667.1

77. UDP-N-acetylglucosamine 1-carboxyvinyltransferase, EC 2.5.1.7
   Phosphoenolpyruvate + UDP-N-acetyl-D-glucosamine => Phosphate + UDP-N-acetyl-3-O-(1-carboxyvinyl)-D-glucosamine  (cytosol)
   Genes: WP_058293269.1 or murA

78. UDP-N-acetylenolpyruvoylglucosamine reductase, EC 1.3.1.98
   H+ + NADPH + UDP-N-acetyl-3-O-(1-carboxyvinyl)-D-glucosamine => NADP+ + UDP-N-acetylmuramate  (cytosol)
   Genes: murB

79. UDP-N-acetylmuramoyl-L-alanine synthetase, EC 6.3.2.8
   L-Alanine + ATP + UDP-N-acetylmuramate => ADP + H+ + Phosphate + UDP-N-acetylmuramoyl-L-alanine  (cytosol)
   Genes: WP_058293137.1

80. UDP-N-acetylmuramoyl-L-alanyl-D-glutamate synthetase, EC 6.3.2.9
   ATP + D-Glutamate + UDP-N-acetylmuramoyl-L-alanine => ADP + H+ + Phosphate + UDP-N-acetylmuramoyl-L-alanyl-D-glutamate  (cytosol)
   Genes: WP_058293108.1

81. UDP-N-acetylmuramoyl-L-alanyl-D-glutamyl-meso-2,6-diaminopimelate synthetase, EC 6.3.2.13
   Meso-2,6-Diaminoheptanedioate + ATP + UDP-N-acetylmuramoyl-L-alanyl-D-glutamate => ADP + H+ + Phosphate + UDP-N-acetylmuramoyl-L-alanyl-D-gamma-glutamyl-meso-2,6-diaminopimelate  (cytosol)
   Genes: WP_058294921.1 or CNEONATNEC86_RS15990

82. Alpha-D-glucose cytidylyltransferase, EC 2.7.7.33
   CTP + D-Glucose 1-phosphate + H+ <=> Diphosphate + CDP-glucose  (cytosol)

83. CDP glucose 4 6 dehydratase, EC 4.2.1.45
   CDP-glucose => H2O + CDP-4-dehydro-6-deoxy-D-glucose  (cytosol)

84. CDP 4 dehydro 6 deoxyglucose reductase
   H+ + NADH + CDP-4-dehydro-6-deoxy-D-glucose => H2O + NAD+ + CDP-4-dehydro-3-6-dideoxy-D-glucose  (cytosol)

85. CDP abequose synthase
   H+ + NADH + CDP-4-dehydro-3-6-dideoxy-D-glucose => NAD+ + CDP-abequose  (cytosol)

86. Abequosyl transferase
   CDP-abequose + Undecaprenyl diphosphate galactose-rhamnose-mannose => CDP + H+ + Undecaprenyl diphosphate galactose-rhamnose-mannose-abequose  (cytosol)

87. O-antigen Acetyl-Transferase
   Acetyl-CoA + Undecaprenyl diphosphate galactose-rhamnose-mannose-abequose => CoA + Undecaprenyl diphosphate galactose-rhamnose-mannose-abequose-acetyl  (cytosol)

88. Glucose-1-phosphate thymidylyltransferase, EC 2.7.7.24
   DTTP + D-Glucose 1-phosphate + H+ => DTDPglucose + Diphosphate  (cytosol)
   Genes: WP_058296740.1

89. DTDPglucose 4,6-dehydratase, EC 4.2.1.46
   DTDPglucose => DTDP-4-dehydro-6-deoxy-D-glucose + H2O  (cytosol)
   Genes: WP_058296361.1 or WP_058296633.1 or WP_058296738.1

90. DTDP-4-dehydrorhamnose 3,5-epimerase, EC 5.1.3.13
   DTDP-4-dehydro-6-deoxy-D-glucose => DTDP-4-dehydro-6-deoxy-L-mannose  (cytosol)
   Genes: WP_058296739.1

91. DTDP-4-dehydrorhamnose reductase, EC 1.1.1.133
   DTDP-4-dehydro-6-deoxy-L-mannose + H+ + NADPH => DTDP-L-rhamnose + NADP+  (cytosol)
   Genes: WP_058296737.1

92. Rhamnosyl transferase
   DTDP-L-rhamnose + Undecaprenyl diphosphate galactose => DTDP + H+ + Undecaprenyl diphosphate galactose-rhamnose  (cytosol)

93. Mannosyl transferase
   GDP-D-mannose + Undecaprenyl diphosphate galactose-rhamnose => GDP + H+ + Undecaprenyl diphosphate galactose-rhamnose-mannose  (cytosol)

94. UTP-glucose-1-phosphate uridylyltransferase (irreversible), EC 2.7.7.9
   D-Glucose 1-phosphate + H+ + UTP => Diphosphate + UDPglucose  (cytosol)
   Genes: galU or WP_058296726.1

95. UDPglucose 6-dehydrogenase, EC 1.1.1.22
   H2O + 2 NAD+ + UDPglucose => 3 H+ + 2 NADH + UDP-D-glucuronate  (cytosol)
   Genes: CNEONATNEC86_RS19715

96. Glutamine-fructose-6-phosphate transaminase, EC 2.6.1.16
   D-Fructose 6-phosphate + L-Glutamine => D-Glucosamine 6-phosphate + L-Glutamate  (cytosol)
   Genes: WP_058293476.1

97. Phosphoglucosamine mutase, EC 5.4.2.10
   D-Glucosamine 1-phosphate <=> D-Glucosamine 6-phosphate  (cytosol)
   Genes: WP_058293509.1

98. Glutamate racemase, EC 5.1.1.3
   D-Glutamate <=> L-Glutamate  (cytosol)
   Genes: WP_058293193.1

99. Murein D,D-carboxypeptidase (murein5p3p) (periplasm), EC 3.4.16.4
   H2O + Two linked disacharide pentapeptide and tripeptide murein units (uncrosslinked, middle of chain) => D-Alanine + Two linked disacharide tetrapeptide and tripeptide murein units (uncrosslinked, middle of chain)  (extracellular space)
   Genes: WP_058294972.1 or WP_058296173.1

100. Undecaprenyl-diphosphatase
   H2O + Undecaprenyl diphosphate => H+ + Phosphate + Undecaprenyl phosphate  (cytosol)
   Genes: CNEONATNEC86_RS15660 or WP_083498728.1 or WP_083498932.1

101. Undecaprenol-phosphate galactosephosphotransferase
   2 H+ + Undecaprenyl phosphate + UDPgalactose => UMP + Undecaprenyl diphosphate galactose  (cytosol)

102. GDP-mannose phyrophosphatase, EC 3.6.1.21
   GDP-D-mannose + H2O => GMP + 2 H+ + D-Mannose 1-phosphate  (cytosol)

103. Mannose-1-phosphate guanylyltransferase (GDP), EC 2.7.7.22
   GDP + H+ + D-Mannose 1-phosphate => GDP-D-mannose + Phosphate  (cytosol)
   Genes: CNEONATNEC86_RS01900 or CNEONATNEC86_RS18765

Genes: WP_058296038.1, ymfI, CNEONATNEC86_RS09560, fabG, WP_058296641.1, CNEONATNEC86_RS05745, WP_058296040.1, WP_058294050.1, fabK, glmU, CNEONATNEC86_RS04725, CNEONATNEC86_RS18765, WP_058296667.1, WP_058296740.1, galU, WP_058296726.1, WP_058293476.1, WP_058293193.1, CNEONATNEC86_RS01900, CNEONATNEC86_RS03350, CNEONATNEC86_RS16520, WP_058294972.1, WP_058296173.1, mraY, WP_058293509.1, WP_058296739.1, WP_058296737.1, WP_058296361.1, WP_058296633.1, WP_058296738.1, WP_058294921.1, CNEONATNEC86_RS15990, CNEONATNEC86_RS09125, WP_058293269.1, murA, WP_058293679.1, WP_058296395.1, WP_058293108.1, WP_058293137.1, murB, CNEONATNEC86_RS15660, WP_083498728.1, WP_083498932.1, CNEONATNEC86_RS19715, CNEONATNEC86_RS09105